Organism: Neosynechococcus sphagnicola sy1. Proteins placed by automatic annotation (unreviewed entries).

Member: glucosamine-1-phosphate N-acetyltransferase (EC 2.3.1.157); UDP-N-acetylglucosamine diphosphorylase (EC 2.7.7.23). Genes: glmU (DO97_03890, A0A098TKQ3)
  alpha-D-glucosamine 1-phosphate + acetyl-CoA = N-acetyl-alpha-D-glucosamine 1-phosphate + CoA + H(+) [RHEA:13725]
  N-acetyl-alpha-D-glucosamine 1-phosphate + UTP + H(+) = UDP-N-acetyl-alpha-D-glucosamine + diphosphate [RHEA:13509]
Member: UDP-3-O-(3-hydroxymyristoyl)glucosamine N-acyltransferase (EC 2.3.1.191). Genes: lpxD (DO97_16395, A0A098TGI3)
  a UDP-3-O-[(3R)-3-hydroxyacyl]-alpha-D-glucosamine + a (3R)-hydroxyacyl-[ACP] = a UDP-2-N,3-O-bis[(3R)-3-hydroxyacyl]-alpha-D-glucosamine + holo-[ACP] + H(+) [RHEA:53836]

Pathway: LPS lipid A biosynthesis (bacterial outer membrane biogenesis) in Neosynechococcus sphagnicola sy1.
